A KEGG organism pathway
Organism: Peteryoungia desertarenae (Prokaryotes > Bacteria > Alphaproteobacteria > Peteryoungia)
Projected from a reference pathway through KEGG orthologs, so not all of it need apply to this organism.
Only part of this genome's gene assignments is listed here.

Reaction sequence 1
1. Acetyl-CoA <=> Acetyl phosphate. Acetyl-CoA + Orthophosphate <=> CoA + Acetyl phosphate (R00230, EC 2.3.1.8). Catalysed by phosphate acetyltransferase: FE840_001680.
2. Acetyl phosphate <=> Acetate. ATP + Acetate <=> ADP + Acetyl phosphate (R00315, EC 2.7.2.1). Catalysed by acetate kinase: FE840_001685.

Further reactions
L-Glutamate => 2-Oxoglutarate. L-Glutamate + NAD+ + H2O <=> 2-Oxoglutarate + Ammonia + NADH + H+ (R00243, EC 1.4.1.2). Catalysed by glutamate dehydrogenase: FE840_004345.
L-Alanine <=> Pyruvate. L-Alanine + NAD+ + H2O <=> Pyruvate + Ammonia + NADH + H+ (R00396, EC 1.4.1.1). Catalysed by alanine dehydrogenase: ald (FE840_012360).

The pathway described above: Taurine and hypotaurine metabolism - Peteryoungia desertarenae
KEGG pathway pdes00430
Class: Metabolism > Metabolism of other amino acids

Modules complete in this genome
Phosphate acetyltransferase-acetate kinase pathway, acetyl-CoA => acetate (M00579)
